Sucrose metabolism in Medicago truncatula

Class: Glycan biosynthesis. Proteins placed by automatic annotation (unreviewed entries).

Other members. Genes: MTR_4g131920 (G7JI22), MTR_5g067470 (G7K628), I3S2I1, J7FC76, MTR_6g043880 (J7FD00), MTR_1g096910 (J7FDW0), MTR_3g110880 (J7FDW2), A0A072U8U7, MTR_6g033580 (A0A072U9C3), A0A072V2M4, A0A072VNI5, A0A7D7Q0K5, A0A7D7Q760
